Organism: Citrullus lanatus subsp. vulgaris cv. Charleston Gray
Source: WatermelonCyc enzyme list, placed on PMN pathways by enzyme name (computationally predicted pathway/genome database)

Steps:
1. uracil + NADPH + H+ => 5,6-dihydrouracil + NADP+ (EC 1.3.1.2)
   enzyme: dihydropyrimidine dehydrogenase, encoded by CLCG04G010450
2. H2O + 5,6-dihydrouracil => H+ + 3-ureidopropanoate (EC 3.5.2.2)
   enzyme: dihydropyrimidinase, encoded by CLCG02G022760
3. 3-ureidopropanoate + H2O + 2 H+ => β-alanine + ammonium + CO2 (EC 3.5.1.6)
   no enzyme is linked to this step in the database

Genes (2): CLCG04G010450, CLCG02G022760

This is the pathway uracil degradation I (reductive)

Identifier: PWY-3982
Synonyms: β-alanine biosynthesis
Pathway class: β Alanine Biosynthesis; Uracil Degradation
Linked pathways: uracil -> pyrimidine deoxyribonucleosides degradation
Evidence in the reference record: computational

Summary (from the reference record of this pathway):
General Information: Pyrimidines can be catabolized through three different pathways. The best characterized is the reductive pathway (this pathway and thymine degradation(reductive)) in which pyrimidines are reduced toβ-amino acids, CO2 and ammonia. The pathway is found in mammals, microorganisms and plants [PMID 13428755, 13416173, 8650301]. The oxidative pathway is only found in a few bacterial species and has not been characterized nearly as well. In it uracil is converted to urea and malonate via barbiturate [PMID 12981104, 14955523]. A third pathway has recently been discovered in E. coli and other bacteria, but has not been characterized yet [PMID 16540542]. β-alanine is a central component of (R)-pantothenate and γ-butyrobetaine biosynthesis. In bacteria the synthesis of β-alanine occurs through the decarboxylation of L-aspartate. This route of biosynthesis however appears to be unique to prokaryotes and absent in eukaryotes. In several plants species as well as mammals β-alanine was shown to be derived from the degradation of uracil [PMID 8650301]. Radiotracer experiments in germinating grains of Triticum sativum and whole plants of Limonium latifolium showed that uracil can be efficiently converted to the β-alanine. Experiments in Arabidopsis plants indicate that pyrimidine degradation may play an important role in re-allocating nitrogen stored in pyrimidines to general nitrogen metabolism pathways under conditions of low nitrogen [PMID 19413687]. In Arabidopsis thaliana: In Arabidopsis thaliana, at least three different enzymes have been linked to this pathway based on mutant phenotypes. Mutant plants (pyd1, pyd2, and pyd3) have increased levels of uracil and decreased release of labeled CO2 from C14-labeled uracil [PMID 19413687]. Furthermore, pyd2 and pyd3 mutants cannot survive on uracil as their sole nitrogen source indicating that these two enzymes are required for uracil catabolism. pyd1 mutants can survive on uracil and have a higher fraction of labeled uracil metabolized than the other two mutants suggesting that another may catalyze the first reaction in the pathway or that an alternative route of uracil degradation that still includes the second and and third reactions shown in this pathway [PMID 19413687]. Transcripts of all three Arabidopsis genes associated with this pathway (PYD1, 2, and 3), are up-regulated by growth under low nitrogen conditions or in the presence of high levels of uracil [PMID 19413687]. Currently, very little is known about the sub-cellular compartmentation of this pathway. But, the finding that PYD1 localizes to the plastid, PYD2 to the secretory system, and PYD3 to the cytosol indicates that this degradation pathway may be associated with more than one organelle [PMID 19413687] and that various intermediates may need to be transported during the catabolic process.
